Hydrogen sulfide biosynthesis in Iodidimonas gelatinilytica

Class: Sulfur metabolism. Proteins placed by automatic annotation (unreviewed entries).

Sub-pathway: sulfite from sulfate
Step 1 of 3: sulfate adenylyltransferase (EC 2.7.7.4); adenylyl-sulfate kinase (EC 2.7.1.25). Genes: cysN (JCM17845_12840, A0A5A7MX53)
  sulfate + ATP + H(+) = adenosine 5'-phosphosulfate + diphosphate [RHEA:18133]
  adenosine 5'-phosphosulfate + ATP = 3'-phosphoadenylyl sulfate + ADP + H(+) [RHEA:24152]
